# Protein homeostasis > ubiquitin-proteasome system > ubiquitin-fold protein deconjugation > RUB deconjugation > deneddylase activities > hydrolase (UCH3)

Organism: Fragaria vesca
Source: MapMan bin assignment (PLAZA 5.0)

Genes assigned to this bin (1):
- FvH4_5g19870

Identifier: 19.2.3.3.2.2
Parent bin: Protein homeostasis > ubiquitin-proteasome system > ubiquitin-fold protein deconjugation > RUB deconjugation > deneddylase activities
